MapMan bin: Protein biosynthesis > ribosome biogenesis > small ribosomal subunit (SSU) > SSU proteome > component RPS28
Species: Lupinus albus
Database: MapMan bin assignment (PLAZA 5.0)
Identifier: 17.1.3.1.30
Parent bin: Protein biosynthesis > ribosome biogenesis > small ribosomal subunit (SSU) > SSU proteome

Genes assigned to this bin (4):
- Lalb_Chr25g0287721
- Lalb_Chr01g0017661
- Lalb_Chr20g0111141
- Lalb_Chr25g0287731
